Organism: Actinomyces slackii. Proteins placed by automatic annotation (unreviewed entries).

Sub-pathway: 2-amino-4-hydroxy-6-hydroxymethyl-7,8-dihydropteridine diphosphate from 7,8-dihydroneopterin triphosphate
Step 4 of 4: 2-amino-4-hydroxy-6-hydroxymethyldihydropteridine diphosphokinase (EC 2.7.6.3); dihydroneopterin aldolase (EC 4.1.2.25). Genes: folB (NCTC11923_01005, A0A3S4WJN2)
  6-hydroxymethyl-7,8-dihydropterin + ATP = (7,8-dihydropterin-6-yl)methyl diphosphate + AMP + H(+) [RHEA:11412]
  7,8-dihydroneopterin = 6-hydroxymethyl-7,8-dihydropterin + glycolaldehyde [RHEA:10540]

Not placed at a step:
Other members. Genes: folA (NCTC11923_01284, A0A3S4SF81)

Pathway: tetrahydrofolate biosynthesis (cofactor biosynthesis) in Actinomyces slackii.
